Organism: Panicum hallii
Source: MapMan bin assignment (PLAZA 5.0)

Genes assigned to this bin (3):
- Pahal.2G323300
- Pahal.8G158100
- Pahal.9G263700

MapMan bin: Chromatin organisation > nucleosome remodeling > ISWI chromatin remodeling complexes > ISWI-CRA complex > component FHA
Identifier: 12.4.2.3.3
Parent bin: Chromatin organisation > nucleosome remodeling > ISWI chromatin remodeling complexes > ISWI-CRA complex
